# Valine, leucine and isoleucine degradation - Nocardiopsis dassonvillei
KEGG pathway nda00280
Organism: Nocardiopsis dassonvillei (Prokaryotes > Bacteria > Actinomycetota > Nocardiopsis)
Projected from a reference pathway through KEGG orthologs, so not all of it need apply to this organism.
Class: Metabolism > Amino acid metabolism

Propanoyl-CoA metabolism, propanoyl-CoA => succinyl-CoA (module M00741, complete in this genome):
Step 1: Propanoyl-CoA => (S)-Methylmalonyl-CoA. ATP + Propanoyl-CoA + HCO3- <=> ADP + Orthophosphate + (S)-Methylmalonyl-CoA (R01859, EC 6.4.1.3). Catalysed by acetyl-CoA/propionyl-CoA/long-chain acyl-CoA carboxylase, biotin carboxylase, biotin carboxyl carrier protein: Ndas_3943; propionyl-CoA/long-chain acyl-CoA carboxylase carboxyl transferase subunit: Ndas_3941; acyl-CoA carboxylase epsilon subunit: Ndas_3942.
Step 2: (S)-Methylmalonyl-CoA <=> (R)-Methylmalonyl-CoA. (R)-Methylmalonyl-CoA <=> (S)-Methylmalonyl-CoA (R02765, EC 5.1.99.1). Catalysed by methylmalonyl-CoA/ethylmalonyl-CoA epimerase: Ndas_0356.
Step 3: (R)-Methylmalonyl-CoA <=> Succinyl-CoA (R00833, EC 5.4.99.2). Catalysed by methylmalonyl-CoA mutase: Ndas_5544, Ndas_5545.

Leucine degradation, leucine => acetoacetate + acetyl-CoA (module M00036, partly present):
Step 1: L-Leucine <=> 4-Methyl-2-oxopentanoate. L-Leucine + 2-Oxoglutarate <=> 4-Methyl-2-oxopentanoate + L-Glutamate (R01090, EC 2.6.1.42). Catalysed by branched-chain amino acid aminotransferase: Ndas_0176, Ndas_3272.
Step 2: 4-Methyl-2-oxopentanoate + Enzyme N6-(lipoyl)lysine => [Dihydrolipoyllysine-residue (2-methylpropanoyl)transferase] S-(3-methylbutanoyl)dihydrolipoyllysine. 4-Methyl-2-oxopentanoate + Thiamin diphosphate <=> 3-Methyl-1-hydroxybutyl-ThPP + CO2 (R07601, EC 1.2.4.4). Catalysed by 2-oxoisovalerate dehydrogenase E1 component subunit alpha: Ndas_0025, Ndas_3243, Ndas_5417; 2-oxoisovalerate dehydrogenase E1 component subunit beta: Ndas_0026, Ndas_3242, Ndas_5418. Then: 3-Methyl-1-hydroxybutyl-ThPP + Enzyme N6-(lipoyl)lysine <=> [Dihydrolipoyllysine-residue (2-methylpropanoyl)transferase] S-(3-methylbutanoyl)dihydrolipoyllysine + Thiamin diphosphate (R07602, EC 1.2.4.4). Catalysed by 2-oxoisovalerate dehydrogenase E1 component subunit alpha: Ndas_0025, Ndas_3243, Ndas_5417; 2-oxoisovalerate dehydrogenase E1 component subunit beta: Ndas_0026, Ndas_3242, Ndas_5418.
Step 3: [Dihydrolipoyllysine-residue (2-methylpropanoyl)transferase] S-(3-methylbutanoyl)dihydrolipoyllysine => 3-Methylbutanoyl-CoA + Enzyme N6-(dihydrolipoyl)lysine. 3-Methylbutanoyl-CoA + Enzyme N6-(dihydrolipoyl)lysine <=> CoA + [Dihydrolipoyllysine-residue (2-methylpropanoyl)transferase] S-(3-methylbutanoyl)dihydrolipoyllysine (R04097, EC 2.3.1.168). Catalysed by 2-oxoisovalerate dehydrogenase E2 component (dihydrolipoyl transacylase): Ndas_0027, Ndas_5419.
Step 4: Enzyme N6-(dihydrolipoyl)lysine => Enzyme N6-(lipoyl)lysine. Enzyme N6-(dihydrolipoyl)lysine + NAD+ <=> Enzyme N6-(lipoyl)lysine + NADH + H+ (R07618, EC 1.8.1.4). Catalysed by dihydrolipoyl dehydrogenase: Ndas_0944, Ndas_5367.
Step 5: From the product of step 3: 3-Methylbutanoyl-CoA => 3-Methylcrotonyl-CoA. 3-Methylbutanoyl-CoA + FAD <=> 3-Methylcrotonyl-CoA + FADH2 (R04095, EC 1.3.8.7). Catalysed by acyl-CoA dehydrogenase: Ndas_1118, Ndas_2921.
Step 6: 3-Methylcrotonyl-CoA => 3-Methylglutaconyl-CoA. ATP + 3-Methylcrotonyl-CoA + HCO3- <=> ADP + Orthophosphate + 3-Methylglutaconyl-CoA (R04138, EC 6.4.1.4). Catalysed by 3-methylcrotonyl-CoA carboxylase alpha subunit: Ndas_3265; 3-methylcrotonyl-CoA carboxylase beta subunit: Ndas_3264.
Step 7: 3-Methylglutaconyl-CoA <=> (S)-3-Hydroxy-3-methylglutaryl-CoA. Reaction R02085. No gene is listed for this step.
Step 8: (S)-3-Hydroxy-3-methylglutaryl-CoA => Acetoacetate. (S)-3-Hydroxy-3-methylglutaryl-CoA <=> Acetyl-CoA + Acetoacetate (R01360, EC 4.1.3.4). Catalysed by hydroxymethylglutaryl-CoA lyase: Ndas_0968.

Further reactions:
- 3-Methyl-2-oxobutanoic acid + Thiamin diphosphate => 2-Methyl-1-hydroxypropyl-ThPP. 3-Methyl-2-oxobutanoic acid + Thiamin diphosphate <=> 2-Methyl-1-hydroxypropyl-ThPP + CO2 (R07599, EC 1.2.4.4). Catalysed by 2-oxoisovalerate dehydrogenase E1 component subunit alpha: Ndas_0025, Ndas_3243, Ndas_5417; 2-oxoisovalerate dehydrogenase E1 component subunit beta: Ndas_0026, Ndas_3242, Ndas_5418.
- 2-Methyl-1-hydroxypropyl-ThPP + Enzyme N6-(lipoyl)lysine <=> [Dihydrolipoyllysine-residue (2-methylpropanoyl)transferase] S-(2-methylpropanoyl)dihydrolipoyllysine + Thiamin diphosphate (R07600, EC 1.2.4.4). Catalysed by 2-oxoisovalerate dehydrogenase E1 component subunit alpha: Ndas_0025, Ndas_3243, Ndas_5417; 2-oxoisovalerate dehydrogenase E1 component subunit beta: Ndas_0026, Ndas_3242, Ndas_5418.
- (S)-3-Methyl-2-oxopentanoic acid + Thiamin diphosphate => 2-Methyl-1-hydroxybutyl-ThPP. (S)-3-Methyl-2-oxopentanoic acid + Thiamin diphosphate <=> 2-Methyl-1-hydroxybutyl-ThPP + CO2 (R07603, EC 1.2.4.4). Catalysed by 2-oxoisovalerate dehydrogenase E1 component subunit alpha: Ndas_0025, Ndas_3243, Ndas_5417; 2-oxoisovalerate dehydrogenase E1 component subunit beta: Ndas_0026, Ndas_3242, Ndas_5418.
- Enzyme N6-(lipoyl)lysine + 2-Methyl-1-hydroxybutyl-ThPP => [Dihydrolipoyllysine-residue (2-methylpropanoyl)transferase] S-(2-methylbutanoyl)dihydrolipoyllysine + Thiamin diphosphate. 2-Methyl-1-hydroxybutyl-ThPP + Enzyme N6-(lipoyl)lysine <=> [Dihydrolipoyllysine-residue (2-methylpropanoyl)transferase] S-(2-methylbutanoyl)dihydrolipoyllysine + Thiamin diphosphate (R07604, EC 1.2.4.4). Catalysed by 2-oxoisovalerate dehydrogenase E1 component subunit alpha: Ndas_0025, Ndas_3243, Ndas_5417; 2-oxoisovalerate dehydrogenase E1 component subunit beta: Ndas_0026, Ndas_3242, Ndas_5418.
- [Dihydrolipoyllysine-residue (2-methylpropanoyl)transferase] S-(2-methylbutanoyl)dihydrolipoyllysine => (S)-2-Methylbutanoyl-CoA + Enzyme N6-(dihydrolipoyl)lysine. (S)-2-Methylbutanoyl-CoA + Enzyme N6-(dihydrolipoyl)lysine <=> CoA + [Dihydrolipoyllysine-residue (2-methylpropanoyl)transferase] S-(2-methylbutanoyl)dihydrolipoyllysine (R03174, EC 2.3.1.168). Catalysed by 2-oxoisovalerate dehydrogenase E2 component (dihydrolipoyl transacylase): Ndas_0027, Ndas_5419.
- (S)-2-Methylbutanoyl-CoA => 2-Methylbut-2-enoyl-CoA. (S)-2-Methylbutanoyl-CoA + Acceptor <=> 2-Methylbut-2-enoyl-CoA + Reduced acceptor (R03172, EC 1.3.8.5, 1.3.8.7). Catalysed by acyl-CoA dehydrogenase: Ndas_1118, Ndas_2921; short-chain 2-methylacyl-CoA dehydrogenase: Ndas_3266.
- 2-Methylbut-2-enoyl-CoA => (2S,3S)-3-Hydroxy-2-methylbutanoyl-CoA. (2S,3S)-3-Hydroxy-2-methylbutanoyl-CoA <=> 2-Methylbut-2-enoyl-CoA + H2O (R04204, EC 4.2.1.17). Catalysed by enoyl-CoA hydratase: Ndas_0254.
- 2-Methylacetoacetyl-CoA => Propanoyl-CoA + Acetyl-CoA. Propanoyl-CoA + Acetyl-CoA <=> CoA + 2-Methylacetoacetyl-CoA (R00927, EC 2.3.1.16). Catalysed by acetyl-CoA acyltransferase: Ndas_2836, Ndas_4162.
- Acetyl-CoA <=> Acetoacetyl-CoA. 2 Acetyl-CoA <=> CoA + Acetoacetyl-CoA (R00238, EC 2.3.1.16, 2.3.1.9). Catalysed by acetyl-CoA C-acetyltransferase: Ndas_4162, Ndas_0081, Ndas_0357; acetyl-CoA acyltransferase: Ndas_2836, Ndas_4162.
- [Dihydrolipoyllysine-residue (2-methylpropanoyl)transferase] S-(2-methylpropanoyl)dihydrolipoyllysine => 2-Methylpropanoyl-CoA + Enzyme N6-(dihydrolipoyl)lysine. 2-Methylpropanoyl-CoA + Enzyme N6-(dihydrolipoyl)lysine <=> CoA + [Dihydrolipoyllysine-residue (2-methylpropanoyl)transferase] S-(2-methylpropanoyl)dihydrolipoyllysine (R02662, EC 2.3.1.168). Catalysed by 2-oxoisovalerate dehydrogenase E2 component (dihydrolipoyl transacylase): Ndas_0027, Ndas_5419.
- 2-Methylpropanoyl-CoA => 2-Methylprop-2-enoyl-CoA. 2-Methylpropanoyl-CoA + Acceptor <=> 2-Methylprop-2-enoyl-CoA + Reduced acceptor (R02661, EC 1.3.8.5, 1.3.8.7). Catalysed by acyl-CoA dehydrogenase: Ndas_1118, Ndas_2921; short-chain 2-methylacyl-CoA dehydrogenase: Ndas_3266.
- 2-Methylprop-2-enoyl-CoA => (S)-3-Hydroxyisobutyryl-CoA. 2-Methylprop-2-enoyl-CoA + H2O <=> (S)-3-Hydroxyisobutyryl-CoA (R04224, EC 4.2.1.17). Catalysed by enoyl-CoA hydratase: Ndas_0254.
- (S)-3-Hydroxyisobutyrate <=> (S)-Methylmalonate semialdehyde. (S)-3-Hydroxyisobutyrate + NAD+ <=> (S)-Methylmalonate semialdehyde + NADH + H+ (R05066, EC 1.1.1.31). Catalysed by 3-hydroxyisobutyrate dehydrogenase: Ndas_2509.
- (S)-Methylmalonate semialdehyde => Methylmalonate. (S)-Methylmalonate semialdehyde + NAD+ + H2O <=> Methylmalonate + NADH + H+ (R03869, EC 1.2.1.3). Catalysed by aldehyde dehydrogenase (NAD+): Ndas_0263, Ndas_1337, Ndas_1930, Ndas_3248, Ndas_3410.
- 3-Methylcrotonyl-CoA <=> 3-Hydroxyisovaleryl-CoA. 3-Hydroxyisovaleryl-CoA <=> 3-Methylcrotonyl-CoA + H2O (R04137, EC 4.2.1.17). Catalysed by enoyl-CoA hydratase: Ndas_0254.
- Acetoacetate => Acetoacetyl-CoA. ATP + Acetoacetate + CoA <=> AMP + Diphosphate + Acetoacetyl-CoA (R01357, EC 6.2.1.16). Catalysed by acetoacetyl-CoA synthetase: Ndas_3253.
- L-Valine <=> 3-Methyl-2-oxobutanoic acid. L-Valine + 2-Oxoglutarate <=> 3-Methyl-2-oxobutanoic acid + L-Glutamate (R01214, EC 2.6.1.42). Catalysed by branched-chain amino acid aminotransferase: Ndas_0176, Ndas_3272.
- 2-Methyl-3-oxopropanoate => Propanoyl-CoA. 2-Methyl-3-oxopropanoate + CoA + NAD+ <=> Propanoyl-CoA + CO2 + NADH + H+ (R00922, EC 1.2.1.27). Catalysed by malonate-semialdehyde dehydrogenase (acetylating) / methylmalonate-semialdehyde dehydrogenase: Ndas_3670.
- L-Isoleucine <=> (S)-3-Methyl-2-oxopentanoic acid. L-Isoleucine + 2-Oxoglutarate <=> (S)-3-Methyl-2-oxopentanoic acid + L-Glutamate (R02199, EC 2.6.1.42). Catalysed by branched-chain amino acid aminotransferase: Ndas_0176, Ndas_3272.
- L-3-Aminoisobutanoate <=> (S)-Methylmalonate semialdehyde. L-3-Aminoisobutanoate + 2-Oxoglutarate <=> (S)-Methylmalonate semialdehyde + L-Glutamate (R04188, EC 2.6.1.22). Catalysed by 4-aminobutyrate aminotransferase / (S)-3-amino-2-methylpropionate transaminase / 5-aminovalerate transaminase: Ndas_3663.

Modules complete in this genome:
- Propanoyl-CoA metabolism, propanoyl-CoA => succinyl-CoA (M00741)
